Protein lipoylation via endogenous pathway in Methylosinus sporium

Class: Protein modification. Proteins placed by automatic annotation (unreviewed entries).

Sub-pathway: protein N(6)-(lipoyl)lysine from octanoyl-[acyl-carrier-protein]
Step 1 of 2: lipoyl(octanoyl) transferase (EC 2.3.1.181). Genes: lipB (C5689_03000, A0A2U1SV82)
  octanoyl-[ACP] + L-lysyl-[protein] = N(6)-octanoyl-L-lysyl-[protein] + holo-[ACP] + H(+) [RHEA:17665]
Step 2 of 2: lipoyl synthase (EC 2.8.1.8). Genes: lipA (C5689_14160, A0A2U1SNP5)
  [[Fe-S] cluster scaffold protein carrying a second [4Fe-4S](2+) cluster] + N(6)-octanoyl-L-lysyl-[protein] + 2 oxidized [2Fe-2S]-[ferredoxin] + 2 S-adenosyl-L-methionine + 4 H(+) = [[Fe-S] cluster scaffold protein] + N(6)-[(R)-dihydrolipoyl]-L-lysyl-[protein] + 4 Fe(3+) + 2 hydrogen sulfide + 2 5'-deoxyadenosine + 2 L-methionine + 2 reduced [2Fe-2S]-[ferredoxin] [RHEA:16585]
